A KEGG organism pathway
Organism: Lentisphaerota bacterium zth2 (Prokaryotes > Bacteria > Lentisphaerota > unclassified Lentisphaerota)
The steps and any description are KEGG's general ones. This genome's genes are matched to them by orthology.
Only part of this genome's gene assignments is listed here.

[Reactions]
* 5,10-Methylenetetrahydrofolate <=> 5,10-Methenyltetrahydrofolate. 5,10-Methylenetetrahydrofolate + NADP+ <=> 5,10-Methenyltetrahydrofolate + NADPH (R01220, EC 1.5.1.5). Catalysed by methylenetetrahydrofolate dehydrogenase (NADP+) / methenyltetrahydrofolate cyclohydrolase: folD (JYG24_01590).
* 5,10-Methenyltetrahydrofolate <=> 10-Formyltetrahydrofolate. 5,10-Methenyltetrahydrofolate + H2O <=> 10-Formyltetrahydrofolate + H+ (R01655, EC 3.5.4.9). Catalysed by methylenetetrahydrofolate dehydrogenase (NADP+) / methenyltetrahydrofolate cyclohydrolase: folD.
* Tetrahydrofolate <=> 5,10-Methylenetetrahydrofolate. [Protein]-S8-aminomethyldihydrolipoyllysine + Tetrahydrofolate <=> Dihydrolipoylprotein + 5,10-Methylenetetrahydrofolate + Ammonia (R04125, EC 2.1.2.10). Catalysed by glycine cleavage system T protein (aminomethyltransferase): gcvT (JYG24_10630).
* 5,10-Methylenetetrahydrofolate <=> Tetrahydrofolate. 5,10-Methylenetetrahydrofolate + dUMP + NADPH + H+ <=> Tetrahydrofolate + dTMP + NADP+ (R06613, EC 2.1.1.148). Catalysed by thymidylate synthase (FAD): thyX (JYG24_04975).
* 5,10-Methenyltetrahydrofolate => Folinic acid. Folinic acid <=> 5,10-Methenyltetrahydrofolate + H2O (R02300, EC 2.1.2.10). Catalysed by glycine cleavage system T protein (aminomethyltransferase): gcvT.
* 5,10-Methenyltetrahydrofolate => Tetrahydrofolate. 5'-Phosphoribosylglycinamide + 5,10-Methenyltetrahydrofolate + H2O <=> 5'-Phosphoribosyl-N-formylglycinamide + Tetrahydrofolate (R04326, EC 2.1.2.2). Catalysed by phosphoribosylglycinamide/phosphoribosylaminoimidazolecarboxamide formyltransferase: JYG24_02235.
* 10-Formyltetrahydrofolate => Tetrahydrofolate. 10-Formyltetrahydrofolate + H2O <=> Formate + Tetrahydrofolate (R00944, EC 3.5.1.10). Catalysed by formyltetrahydrofolate deformylase: purU (JYG24_01115).
* 10-Formyltetrahydrofolate <=> Tetrahydrofolate. 10-Formyltetrahydrofolate + 5'-Phosphoribosylglycinamide <=> Tetrahydrofolate + 5'-Phosphoribosyl-N-formylglycinamide (R04325, EC 2.1.2.2). Catalysed by phosphoribosylglycinamide/phosphoribosylaminoimidazolecarboxamide formyltransferase: JYG24_02235.
* 10-Formyltetrahydrofolate <=> Tetrahydrofolate. 10-Formyltetrahydrofolate + 1-(5'-Phosphoribosyl)-5-amino-4-imidazolecarboxamide <=> Tetrahydrofolate + 1-(5'-Phosphoribosyl)-5-formamido-4-imidazolecarboxamide (R04560, EC 2.1.2.3). Catalysed by phosphoribosylglycinamide/phosphoribosylaminoimidazolecarboxamide formyltransferase: JYG24_02235.

[Other genes on the map]
* gcvPA (JYG24_10620): glycine cleavage system P protein (glycine dehydrogenase) subunit 1 [K00282; EC 1.4.4.2]
* lpdA (JYG24_07675): dihydrolipoyl dehydrogenase [K00382; EC 1.8.1.4]
* gcvH (JYG24_10625): glycine cleavage system H protein [K02437]

The pathway described above: One carbon pool by folate - Lentisphaerota bacterium zth2
KEGG pathway lbv00670
Class: Metabolism > Metabolism of cofactors and vitamins
